TRNA-queuosine biosynthesis in Duganella phyllosphaerae

Class: tRNA modification. Proteins placed by automatic annotation (unreviewed entries).

Member: preQ1 synthase (EC 1.7.1.13). Genes: queF (DUPY_35690, A0A1E7WGG6)
  7-aminomethyl-7-carbaguanine + 2 NADP(+) = 7-cyano-7-carbaguanine + 2 NADPH + 3 H(+) [RHEA:13409]
Member: S-adenosylmethionine:tRNA ribosyltransferase-isomerase (EC 2.4.99.17). Genes: queA (DUPY_05670, A0A1E7X6J2)
  7-aminomethyl-7-carbaguanosine(34) in tRNA + S-adenosyl-L-methionine = epoxyqueuosine(34) in tRNA + adenine + L-methionine + 2 H(+) [RHEA:32155]
Member: epoxyqueuosine reductase (EC 1.17.99.6). Genes: queG (DUPY_07300, A0A1E7X613)
  epoxyqueuosine(34) in tRNA + AH2 = queuosine(34) in tRNA + A + H2O [RHEA:32159]
